# subserous uterine fibroid

Organism: Mus musculus
Source: Rat Genome Database disease ontology annotations
Evidence codes: ISO sequence orthology

An uterine fibroid that is located adjacent to the outside of the uterus.

Genes annotated directly (1):
- Tnrc6b (trinucleotide repeat containing 6b): severity, ISO PMID:23892540

Identifier: DOID:13560
Synonyms: subserous leiomyoma of uterus
Parent terms: is a uterine fibroid
